# Phenylalanine, tyrosine and tryptophan biosynthesis - Massilia violaceinigra
KEGG pathway mass00400
Organism: Massilia violaceinigra (Prokaryotes > Bacteria > Betaproteobacteria > Massilia)
Genes are placed on KEGG's reference pathway by orthology. The organism may not use every step.
Only part of this genome's gene assignments is listed here.
Class: Metabolism > Amino acid metabolism

Shikimate pathway, phosphoenolpyruvate + erythrose-4P => chorismate (module M00022, complete in this genome):
1. Phosphoenolpyruvate + D-Erythrose 4-phosphate => 2-Dehydro-3-deoxy-D-arabino-heptonate 7-phosphate. Phosphoenolpyruvate + D-Erythrose 4-phosphate + H2O <=> 2-Dehydro-3-deoxy-D-arabino-heptonate 7-phosphate + Orthophosphate (R01826, EC 2.5.1.54). Catalysed by 3-deoxy-7-phosphoheptulonate synthase: CR152_08805, CR152_12960, CR152_29035.
2. 2-Dehydro-3-deoxy-D-arabino-heptonate 7-phosphate => 3-Dehydroquinate. 2-Dehydro-3-deoxy-D-arabino-heptonate 7-phosphate <=> 3-Dehydroquinate + Orthophosphate (R03083, EC 4.2.3.4). Catalysed by shikimate kinase / 3-dehydroquinate synthase: CR152_04590.
3. 3-Dehydroquinate <=> 3-Dehydroshikimate. 3-Dehydroquinate <=> 3-Dehydroshikimate + H2O (R03084, EC 4.2.1.10). Catalysed by 3-dehydroquinate dehydratase II: aroQ (CR152_12430).
4. 3-Dehydroshikimate <=> Shikimate. Reaction R02413.
5. Shikimate => Shikimate 3-phosphate. ATP + Shikimate <=> ADP + Shikimate 3-phosphate (R02412, EC 2.7.1.71). Catalysed by shikimate kinase / 3-dehydroquinate synthase: CR152_04590.
6. Shikimate 3-phosphate <=> 5-O-(1-Carboxyvinyl)-3-phosphoshikimate. Phosphoenolpyruvate + Shikimate 3-phosphate <=> Orthophosphate + 5-O-(1-Carboxyvinyl)-3-phosphoshikimate (R03460, EC 2.5.1.19). Catalysed by 3-phosphoshikimate 1-carboxyvinyltransferase: aroA (CR152_31815).
7. 5-O-(1-Carboxyvinyl)-3-phosphoshikimate => Chorismate. 5-O-(1-Carboxyvinyl)-3-phosphoshikimate <=> Chorismate + Orthophosphate (R01714, EC 4.2.3.5). Catalysed by chorismate synthase: CR152_24840.

Tryptophan biosynthesis, chorismate => tryptophan (module M00023, complete in this genome):
1. Chorismate => Anthranilate. Chorismate + Ammonia <=> Anthranilate + Pyruvate + H2O (R00985, EC 4.1.3.27). Catalysed by anthranilate synthase component I: CR152_06040; anthranilate synthase component II: CR152_06035. Alternatively: Chorismate + L-Glutamine <=> Anthranilate + Pyruvate + L-Glutamate (R00986, EC 4.1.3.27). Catalysed by anthranilate synthase component I: CR152_06040; anthranilate synthase component II: CR152_06035.
2. Anthranilate <=> N-(5-Phospho-D-ribosyl)anthranilate. N-(5-Phospho-D-ribosyl)anthranilate + Diphosphate <=> Anthranilate + 5-Phospho-alpha-D-ribose 1-diphosphate (R01073, EC 2.4.2.18). Catalysed by anthranilate phosphoribosyltransferase: trpD (CR152_06030).
3. N-(5-Phospho-D-ribosyl)anthranilate <=> 1-(2-Carboxyphenylamino)-1-deoxy-D-ribulose 5-phosphate. Reaction R03509.
4. 1-(2-Carboxyphenylamino)-1-deoxy-D-ribulose 5-phosphate <=> Indoleglycerol phosphate. 1-(2-Carboxyphenylamino)-1-deoxy-D-ribulose 5-phosphate <=> Indoleglycerol phosphate + CO2 + H2O (R03508, EC 4.1.1.48). Catalysed by indole-3-glycerol phosphate synthase: CR152_06020.
5. Indoleglycerol phosphate <=> L-Tryptophan. L-Serine + Indoleglycerol phosphate <=> L-Tryptophan + D-Glyceraldehyde 3-phosphate + H2O (R02722, EC 4.2.1.20). Catalysed by tryptophan synthase alpha chain: CR152_16325; tryptophan synthase beta chain: trpB (CR152_16320).

Phenylalanine biosynthesis, chorismate => phenylpyruvate => phenylalanine (module M00024, complete in this genome):
1. Chorismate <=> Prephenate (R01715, EC 5.4.99.5). Catalysed by chorismate mutase / prephenate dehydratase: CR152_31830.
2. Prephenate => Phenylpyruvate. Prephenate <=> Phenylpyruvate + H2O + CO2 (R01373, EC 4.2.1.51). Catalysed by chorismate mutase / prephenate dehydratase: CR152_31830.
3. Phenylpyruvate <=> L-Phenylalanine. Reaction R00694.

Further reactions:
L-Arogenate => L-Phenylalanine. L-Arogenate <=> L-Phenylalanine + H2O + CO2 (R00691, EC 4.2.1.51). Catalysed by chorismate mutase / prephenate dehydratase: CR152_31830.
Indoleglycerol phosphate <=> Indole. Indoleglycerol phosphate <=> Indole + D-Glyceraldehyde 3-phosphate (R02340, EC 4.2.1.20). Catalysed by tryptophan synthase alpha chain: CR152_16325; tryptophan synthase beta chain: trpB.
Indole => L-Tryptophan. L-Serine + Indole <=> L-Tryptophan + H2O (R00674, EC 4.2.1.20). Catalysed by tryptophan synthase alpha chain: CR152_16325; tryptophan synthase beta chain: trpB.

Modules complete in this genome:
Shikimate pathway, phosphoenolpyruvate + erythrose-4P => chorismate (M00022)
Tryptophan biosynthesis, chorismate => tryptophan (M00023)
Phenylalanine biosynthesis, chorismate => phenylpyruvate => phenylalanine (M00024)
Tyrosine biosynthesis, chorismate => HPP => tyrosine (M00025)
